# Cell wall organisation > cellulose > cellulose synthase complex (CSC) > CSC components > cellulose synthase (CesA)

Organism: Zea mays
Source: MapMan bin assignment (MapMan store resource 537)

Genes assigned to this bin (17):
- LOC542514 (cellulose synthase catalytic subunit 12)
- LOC541802 (cellulose synthase-1)
- LOC100280232 (Cellulose synthase A catalytic subunit 5 [UDP-forming])
- LOC542564 (cellulose synthase 2)
- LOC542139 (cellulose synthase 11)
- LOC542685 (cellulose synthase10)
- LOC103647435 (cellulose synthase A catalytic subunit 9 [UDP-forming])
- LOC103638772 (cellulose synthase A catalytic subunit 5 [UDP-forming])
- LOC541804 (cellulose synthase 6)
- LOC541807 (cellulose synthase-9)
- LOC541806 (cellulose synthase 8)
- LOC541803 (cellulose synthase 5)
- LOC542489 (cellulose synthase 3)
- LOC542624 (cellulose synthase-4)
- LOC103643347 (cellulose synthase-like protein D3)
- LOC541805 (cellulose synthase 7)
- LOC103647318 (probable cellulose synthase A catalytic subunit 6 [UDP-forming])

Identifier: 21.1.1.1.1
Parent bin: Cell wall organisation > cellulose > cellulose synthase complex (CSC) > CSC components
